Organism: Dissostichus mawsoni. Proteins placed by automatic annotation (unreviewed entries).

Sub-pathway: dimethylallyl diphosphate from isopentenyl diphosphate
Step 1 of 1: isopentenyl-diphosphate Delta-isomerase (EC 5.3.3.2). Genes: F7725_028692 (A0A7J5XGH4)
  isopentenyl diphosphate = dimethylallyl diphosphate [RHEA:23284]

Pathway: dimethylallyl diphosphate biosynthesis (isoprenoid biosynthesis) in Dissostichus mawsoni.
